CTP biosynthesis via de novo pathway in Leeuwenhoekiella polynyae

Class: Pyrimidine metabolism. Proteins placed by automatic annotation (unreviewed entries).

Sub-pathway: UDP from UMP (UMPK route)
Step 1 of 1: UMP kinase (EC 2.7.4.22). Genes: pyrH (DSM02_3261, A0A4Q0NWY5)
  UMP + ATP = UDP + ADP [RHEA:24400]

Sub-pathway: CTP from UDP
Step 2 of 2: CTP synthase (glutamine hydrolyzing) (EC 6.3.4.2). Genes: pyrG (DSM02_1111, A0A4Q0PEE6)
  UTP + L-glutamine + ATP + H2O = CTP + L-glutamate + ADP + phosphate + 2 H(+) [RHEA:26426]
  UTP + NH4(+) + ATP = CTP + ADP + phosphate + 2 H(+) [RHEA:16597]
  L-glutamine + H2O = L-glutamate + NH4(+) [RHEA:15889]
